A KEGG organism pathway
Organism: Streptomyces tubbatahanensis (Prokaryotes > Bacteria > Actinomycetota > Streptomyces)
The steps and any description are KEGG's general ones. This genome's genes are matched to them by orthology.

## Reactions
- 3-Oxo-OPC8-CoA => OPC6-CoA. OPC6-CoA + Acetyl-CoA <=> CoA + 3-Oxo-OPC8-CoA (R07891, EC 2.3.1.16). Catalysed by acetyl-CoA acyltransferase: MMF93_26150, MMF93_10000.
- 3-Oxo-OPC6-CoA => OPC4-CoA. OPC4-CoA + Acetyl-CoA <=> CoA + 3-Oxo-OPC6-CoA (R07895, EC 2.3.1.16). Catalysed by acetyl-CoA acyltransferase: MMF93_26150, MMF93_10000.
- 3-Oxo-OPC4-CoA => (+)-7-Isojasmonic acid CoA. (+)-7-Isojasmonic acid CoA + Acetyl-CoA <=> CoA + 3-Oxo-OPC4-CoA (R07899, EC 2.3.1.16). Catalysed by acetyl-CoA acyltransferase: MMF93_26150, MMF93_10000.

This pathway is alpha-Linolenic acid metabolism - Streptomyces tubbatahanensis.
KEGG pathway stub00592
Class: Metabolism > Lipid metabolism
